Organism: Rhodobaca barguzinensis alga05, genome GCF_001870665.2 (Alphaproteobacteria); 4 of 4 orthologous groups of one pathway present.

- ProB, Glutamate 5-kinase (COG0263; EC 2.7.2.11): BG454_RS12445 (WP_071481022.1, 371 aa)
- ProA, Gamma-glutamyl phosphate reductase (COG0014; EC 1.2.1.41): BG454_RS12440 (WP_071481021.1, 418 aa)
- ProC, Pyrroline-5-carboxylate reductase (COG0345; EC 1.5.1.2): BG454_RS11565 (WP_071480882.1, 270 aa)
- OCDMu, Ornithine cyclodeaminase (COG2423; EC 4.3.1.12): BG454_RS06145 (WP_071479037.1, 308 aa), BG454_RS15025 (WP_071481430.1, 320 aa), BG454_RS17020 (WP_071481742.1, 353 aa)

Pathway or system: Proline biosynthesis.
